MapMan bin: Protein biosynthesis > ribosome biogenesis > small ribosomal subunit (SSU) > SSU processome > pre-40S ribosomal subunit nuclear assembly > UtpB module > assembly factor (UTP6)
Species: Solanum lycopersicum
Database: MapMan bin assignment (MapMan store resource 539)
Identifier: 17.1.3.2.1.3.6
Parent bin: Protein biosynthesis > ribosome biogenesis > small ribosomal subunit (SSU) > SSU processome > pre-40S ribosomal subunit nuclear assembly > UtpB module

Genes assigned to this bin (1):
- LOC101257911 (uncharacterized LOC101257911)
